16S rRNA modification in Tardibacter chloracetimidivorans JJ-A5

Genome GCF_001890385.1 (Alphaproteobacteria); 12 of 16 orthologous groups present.

- RsmA, 16S rRNA A1518 and A1519 N6-dimethyltransferase RsmA/KsgA/DIM1 (COG0030; EC 2.1.1.182): BSL82_RS01990 (WP_072595798.1, 277 aa), BSL82_RS17780 (WP_226998735.1, 480 aa), BSL82_RS18240 (WP_226998749.1, 483 aa)
  adenosine(1518)/adenosine(1519) in 16S rRNA + 4 S-adenosyl-L-methionine = N(6)-dimethyladenosine(1518)/N(6)-dimethyladenosine(1519) in 16S rRNA + 4 S-adenosyl-L-homocysteine + 4 H(+)
- RsmB, 16S rRNA C967 or C1407 C5-methylase, RsmB/RsmF family (COG0144; EC 2.1.1.176): BSL82_RS02000 (WP_072595800.1, 392 aa), BSL82_RS11490 (WP_083579173.1, 412 aa)
  cytidine(967) in 16S rRNA + S-adenosyl-L-methionine = 5-methylcytidine(967) in 16S rRNA + S-adenosyl-L-homocysteine + H(+)
- RsmC, 16S rRNA G1207 or 23S rRNA G1835 methylase RsmC/RlmG (COG2813; EC 2.1.1.172;EC 2.1.1.174): BSL82_RS14600 (WP_072598054.1, 232 aa)
  guanosine(1207) in 16S rRNA + S-adenosyl-L-methionine = N(2)-methylguanosine(1207) in 16S rRNA + S-adenosyl-L-homocysteine + H(+); guanosine(1835) in 23S rRNA + S-adenosyl-L-methionine = N(2)-methylguanosine(1835) in 23S rRNA + S-adenosyl-L-homocysteine + H(+)
- RsmD, 16S rRNA G966 N2-methylase RsmD (COG0742; EC 2.1.1.171): BSL82_RS01475 (WP_072595708.1, 185 aa)
  guanosine(966) in 16S rRNA + S-adenosyl-L-methionine = N(2)-methylguanosine(966) in 16S rRNA + S-adenosyl-L-homocysteine + H(+)
- RsmE, 16S rRNA U1498 N3-methylase RsmE (COG1385; EC 2.1.1.193): BSL82_RS12640 (WP_072598779.1, 247 aa)
  uridine(1498) in 16S rRNA + S-adenosyl-L-methionine = N(3)-methyluridine(1498) in 16S rRNA + S-adenosyl-L-homocysteine + H(+)
- RsmG, 16S rRNA G527 N7-methylase RsmG (COG0357; EC 2.1.1.170): BSL82_RS12900 (WP_226998460.1, 222 aa)
  guanosine(527) in 16S rRNA + S-adenosyl-L-methionine = N(7)-methylguanosine(527) in 16S rRNA + S-adenosyl-L-homocysteine
- RmsH, 16S rRNA C1402 N4-methylase RsmH (COG0275; EC 2.1.1.199): BSL82_RS08240 (WP_072596849.1, 318 aa)
  cytidine(1402) in 16S rRNA + S-adenosyl-L-methionine = N(4)-methylcytidine(1402) in 16S rRNA + S-adenosyl-L-homocysteine + H(+)
- RsmI, 16S rRNA C1402 (ribose-2'-O) methylase RsmI (COG0313; EC 2.1.1.198): BSL82_RS08960 (WP_072598699.1, 282 aa)
  cytidine(1402) in 16S rRNA + S-adenosyl-L-methionine = 2'-O-methylcytidine(1402) in 16S rRNA + S-adenosyl-L-homocysteine + H(+)
- RimM, 16S rRNA maturation factor RimM (COG0806): BSL82_RS08015 (WP_072596809.1, 162 aa)
- RsuA, 16S rRNA U516 or 23S rRNA U2605 pseudouridylate synthase RsuA (COG1187; EC 5.4.99.19): BSL82_RS01480 (WP_072595709.1, 253 aa), BSL82_RS05080 (WP_237267743.1, 204 aa)
  uridine(516) in 16S rRNA = pseudouridine(516) in 16S rRNA
- YbeY, 16S rRNA maturation RNase YbeY (COG0319): BSL82_RS06915 (WP_072596621.1, 170 aa)
- RlmE, 16S rRNA U1369 methylase RlmE/FtsJ (COG0293): BSL82_RS02905 (WP_072595956.1, 225 aa)
Not found in this genome: IMP4 (COG2136), Nop10 (COG2260), Tsr3 (COG2042), GAR1 (COG3277)
